Aromatic Compound degradation in Clostridium hydrogeniformans DSM 21757
Subsystem of EMBL GEMs Clostridium hydrogeniformans DSM 21757, a genome-scale metabolic model of Clostridium hydrogeniformans DSM 21757. It holds 6 reactions and 5 genes.
The model file names no subsystems; reactions are grouped by the subsystem or pathway that their identifiers have in BiGG, VMH, KEGG or MetaCyc, so a group may be only a fragment of its pathway.

1. Benzoylsuccinyl-CoA thiolase (BSCT)
   CoA + 4 H+ + O-Succinylbenzoyl-CoA <=> Succinyl-CoA + Benzoyl-CoA  (cytosol)

2. Succinyl:benzoate CoA transferase (SUCBZT1)
   4 H+ + Succinyl-CoA + Benzoate <=> Succinate + Benzoyl-CoA  (cytosol)
   Genes: WP_027632687.1

3. Succinyl:4-hydroxybenzoate CoA transferase (SUCBZT2)
   4-Hydroxybenzoate + Succinyl-CoA <=> Succinate + 4 hydroxybenoyl CoA  (cytosol)
   Genes: WP_027632687.1

4. 4-hydroxybenzoylCoA reducatse (4HBZR)
   6 H+ + 4 hydroxybenoyl CoA + Ferredoxin (reduced form 4:2) => H2O + Benzoyl-CoA + Ferredoxin (oxidized form 4:2)  (cytosol)
   Genes: WP_027632725.1 and WP_027633016.1 and WP_084315412.1

5. Benzaldehyde dehydrogenase (BZDH), EC 1.2.1.29
   H2O + NAD+ + Benzaldehyde => 2 H+ + NADH + Benzoate  (cytosol)
   Genes: WP_027632856.1

6. VNDH 2 (VNDH_2), EC 1.2.1.64
   H2O + NAD+ + 4-Hydroxybenzaldehyde => 4-Hydroxybenzoate + 2 H+ + NADH  (cytosol)
   Genes: WP_027632856.1